# Vesicle trafficking > regulation of membrane tethering and fusion > RAB-GTPase activities > C-class RAB GTPase

Organism: Arabidopsis thaliana
Source: MapMan bin assignment (Mercator4 X4, Ensembl Plants 39)

Genes assigned to this bin (3):
- RABC2A (RAB GTPase homolog C2A)
- RABC2b (RAB GTPase homolog C2B)
- RAB18

Identifier: 22.9.1.3
Parent bin: Vesicle trafficking > regulation of membrane tethering and fusion > RAB-GTPase activities
